One subsystem of EMBL GEMs Thermosipho affectus ik275mar, a genome-scale metabolic model of Thermosipho affectus ik275mar: 3 reactions and 3 genes.
The model file names no subsystems; reactions are grouped by the subsystem or pathway that their identifiers have in BiGG, VMH, KEGG or MetaCyc, so a group may be only a fragment of its pathway.

reaction | equation | compartment | EC | gene rule | PMID
Butyrate kinase | ATP + Butyrate (n-C4:0) → ADP + Butanoyl phosphate | cytosol | 2.7.2.7 | WP_075665348.1 or WP_075665350.1 | -
Phosphate butyryltransferase | Butanoyl-CoA + Phosphate ⇌ CoA + Butanoyl phosphate | cytosol | 2.3.1.19 | WP_077197796.1 | -
HCO3 equilibration reaction | CO2 + H2O ⇌ H+ + Bicarbonate | cytosol | 4.2.1.1 | none (spontaneous) | -

Genes: WP_075665348.1, WP_075665350.1, WP_077197796.1

Subsystem: Butanoate metabolism